Central carbon metabolism in cancer - Artibeus jamaicensis (Jamaican fruit-eating bat)
KEGG pathway ajm05230
Organism: Artibeus jamaicensis (Jamaican fruit-eating bat) (Eukaryotes > Animals > Mammals > Chiroptera)
The steps and any description are KEGG's general ones. This genome's genes are matched to them by orthology.
Class: Human Diseases > Cancer: overview

Interactions and regulation (reference wiring, genes placed by orthology)
- TP53/119059042 [TP53] indirectly activates SCO2.
- SIRT6 inhibits MYC and HIF1A.
- KIT group (KIT, MET, RET, EGFR, ERBB2, NTRK1, NTRK3, PDGFRA, PDGFRB, FGFR1, FGFR2, FGFR3, FLT3) indirectly activates HRAS/KRAS/NRAS.
- HRAS/KRAS/NRAS activates RAF1.
- RAF1 activates MAP2K1/MAP2K2 by phosphorylation.
- MAP2K1/MAP2K2 activates MAPK3/MAPK1 by phosphorylation.
- MAPK3/MAPK1 activates MYC by phosphorylation.
- MYC induces expression of GLS2/GLS, SLC1A5, SLC2A2, SLC2A1, HK1 group (HK1, HKDC1, HK2, HK3), PGAM1/PGAM2, PKM group (PKM, 119037110 [PK], 119043661 [PK], 119052983 [PK], 119055893 [PK], 119062771 [PK]) and LDHB group (LDHB, LDHA, 119034900 [LDH], 119053090 [LDH]).
- TP53/119059042 [TP53] has lost its interaction with SCO2.
- TP53/119059042 [TP53] has lost its interaction with G6PD and SLC2A1/SLC2A2.
- SIRT6 has lost its interaction with MYC and HIF1A.
- HIF1A induces expression of SLC2A1, HK1 group, PGAM1/PGAM2, LDHB group, PKM group, PFKM/PFKP/PFKL and PDK1.
- EGFR indirectly activates PIK3CA group (PIK3CA, PIK3CB, PIK3CD, PIK3R2, PIK3R3, PIK3R1).
- PIK3CA group indirectly activates AKT2/AKT3/AKT1.
- AKT2/AKT3/AKT1 indirectly activates MTOR.
- MTOR indirectly activates HIF1A and SLC7A5.
- ERBB2 indirectly activates PIK3CA group.
- MET indirectly activates PIK3CA group.
- TP53/119059042 [TP53] has lost its interaction with TIGAR and PTEN.
- PDK1 inhibits PDHA2 group (PDHA2, PDHA1, PDHB, 119044419 [PDHA], 119064190 [PDHA], 119049306 [PDHB]).

Genes
- 119034900: L-lactate dehydrogenase [K00016; EC 1.1.1.27]
- LDHB (119042839): L-lactate dehydrogenase B chain [K00016; EC 1.1.1.27]
- 119053090: L-lactate dehydrogenase [K00016; EC 1.1.1.27]
- LDHA (119053093): L-lactate dehydrogenase A chain [K00016; EC 1.1.1.27]
- IDH2 (119049088): isocitrate dehydrogenase [K00031; EC 1.1.1.42]
- IDH1 (119064331): isocitrate dehydrogenase [K00031; EC 1.1.1.42]
- G6PD (119053771): glucose-6-phosphate 1-dehydrogenase [K00036; EC 1.1.1.49, 1.1.1.363]
- PDHA2 (119043051): pyruvate dehydrogenase E1 component subunit alpha, testis-specific form, mitochondrial isoform X1 [K00161; EC 1.2.4.1]
- 119044419: pyruvate dehydrogenase E1 component subunit alpha-1, mitochondrial [K00161; EC 1.2.4.1]
- PDHA1 (119058337): pyruvate dehydrogenase E1 component subunit alpha, somatic form, mitochondrial [K00161; EC 1.2.4.1]
- 119064190: pyruvate dehydrogenase E1 component subunit alpha-3, chloroplastic [K00161; EC 1.2.4.1]
- PDHB (119043350): pyruvate dehydrogenase E1 component subunit beta, mitochondrial [K00162; EC 1.2.4.1]
- 119049306: pyruvate dehydrogenase E1 component subunit beta-1, mitochondrial [K00162; EC 1.2.4.1]
- HK1 (119038115): hexokinase-1 isoform X1 [K00844; EC 2.7.1.1]
- HKDC1 (119038131): hexokinase HKDC1 [K00844; EC 2.7.1.1]
- HK2 (119038386): hexokinase-2 isoform X1 [K00844; EC 2.7.1.1]
- HK3 (119062960): hexokinase-3 isoform X1 [K00844; EC 2.7.1.1]
- PFKM (119042065): ATP-dependent 6-phosphofructokinase, muscle type isoform X1 [K00850; EC 2.7.1.11]
- PFKP (119057685): ATP-dependent 6-phosphofructokinase, platelet type [K00850; EC 2.7.1.11]
- PFKL (119058740): ATP-dependent 6-phosphofructokinase, liver type [K00850; EC 2.7.1.11]
- 119037110: pyruvate kinase-like [K00873; EC 2.7.1.40]
- PKM (119043307): pyruvate kinase PKM isoform X1 [K00873; EC 2.7.1.40]
- 119043661: pyruvate kinase isozyme A, chloroplastic-like [K00873; EC 2.7.1.40]
- 119052983: pyruvate kinase, cytosolic isozyme-like [K00873; EC 2.7.1.40]
- 119055893: pyruvate kinase, cytosolic isozyme [K00873; EC 2.7.1.40]
- 119062771: pyruvate kinase 1, cytosolic [K00873; EC 2.7.1.40]
- PIK3CA (119043036): phosphatidylinositol 4,5-bisphosphate 3-kinase catalytic subunit alpha isoform [K00922; EC 2.7.1.153]
- PIK3CB (119044861): phosphatidylinositol 4,5-bisphosphate 3-kinase catalytic subunit beta isoform isoform X1 [K00922; EC 2.7.1.153]
- PIK3CD (119064089): phosphatidylinositol 4,5-bisphosphate 3-kinase catalytic subunit delta isoform isoform X1 [K00922; EC 2.7.1.153]
- PTEN (119057730): phosphatidylinositol 3,4,5-trisphosphate 3-phosphatase and dual-specificity protein phosphatase PTEN [K01110; EC 3.1.3.16, 3.1.3.48, 3.1.3.67]
- GLS2 (119040311): glutaminase liver isoform, mitochondrial isoform X1 [K01425; EC 3.5.1.2]
- GLS (119062094): glutaminase kidney isoform, mitochondrial isoform X1 [K01425; EC 3.5.1.2]
- PGAM1 (119044526): phosphoglycerate mutase 1 [K01834; EC 5.4.2.11]
- PGAM2 (119052850): phosphoglycerate mutase 2 [K01834; EC 5.4.2.11]
- PIK3R2 (119046830): phosphatidylinositol 3-kinase regulatory subunit beta [K02649]
- PIK3R3 (119052227): phosphatidylinositol 3-kinase regulatory subunit gamma isoform X1 [K02649]
- PIK3R1 (119053288): phosphatidylinositol 3-kinase regulatory subunit alpha isoform X1 [K02649]
- HRAS (119062206): GTPase HRas isoform X1 [K02833]
- NTRK1 (119039739): high affinity nerve growth factor receptor [K03176; EC 2.7.10.1]
- EGFR (119057339): epidermal growth factor receptor isoform X1 [K04361; EC 2.7.10.1]
- FGFR1 (119065040): fibroblast growth factor receptor 1 isoform X1 [K04362; EC 2.7.10.1]
- PDGFRA (119054288): platelet-derived growth factor receptor alpha isoform X1 [K04363; EC 2.7.10.1]
- RAF1 (119044815): RAF proto-oncogene serine/threonine-protein kinase [K04366; EC 2.7.11.1]
- MAP2K1 (119057101): dual specificity mitogen-activated protein kinase kinase 1 [K04368; EC 2.7.12.2]
- MAP2K2 (119063754): dual specificity mitogen-activated protein kinase kinase 2 [K04369; EC 2.7.12.2]
- MAPK3 (119040930): mitogen-activated protein kinase 3 [K04371; EC 2.7.11.24]
- MAPK1 (119059157): mitogen-activated protein kinase 1 [K04371; EC 2.7.11.24]
- MYC (119064823): myc proto-oncogene protein [K04377]
- TP53 (119053542): cellular tumor antigen p53 [K04451]
- 119059042: cellular tumor antigen p53-like [K04451]
- AKT2 (119040479): RAC-beta serine/threonine-protein kinase [K04456; EC 2.7.11.1]
- AKT3 (119053408): RAC-gamma serine/threonine-protein kinase [K04456; EC 2.7.11.1]
- AKT1 (119063115): RAC-alpha serine/threonine-protein kinase [K04456; EC 2.7.11.1]
- ERBB2 (119045758): receptor tyrosine-protein kinase erbB-2 isoform X2 [K05083; EC 2.7.10.1]
- PDGFRB (119061365): platelet-derived growth factor receptor beta isoform X2 [K05089; EC 2.7.10.1]
- KIT (119054285): mast/stem cell growth factor receptor Kit isoform X1 [K05091; EC 2.7.10.1]
- FLT3 (119064963): receptor-type tyrosine-protein kinase FLT3 [K05092; EC 2.7.10.1]
- FGFR2 (119063507): fibroblast growth factor receptor 2 isoform X3 [K05093; EC 2.7.10.1]
- FGFR3 (119035526): fibroblast growth factor receptor 3 isoform X1 [K05094; EC 2.7.10.1]
- MET (119038260): hepatocyte growth factor receptor isoform X1 [K05099; EC 2.7.10.1]
- NTRK3 (119049115): NT-3 growth factor receptor isoform X3 [K05101; EC 2.7.10.1]
- RET (119038025): proto-oncogene tyrosine-protein kinase receptor Ret isoform X1 [K05126; EC 2.7.10.1]
- SLC1A5 (119056631): neutral amino acid transporter B(0) [K05616]
- MTOR (119064071): serine/threonine-protein kinase mTOR isoform X1 [K07203; EC 2.7.11.1]
- SLC2A1 (119052239): solute carrier family 2, facilitated glucose transporter member 1 [K07299]
- SLC2A2 (119043438): solute carrier family 2, facilitated glucose transporter member 2 [K07593]
- KRAS (119048987): GTPase KRas isoform X1 [K07827]
- NRAS (119041711): GTPase NRas [K07828]
- SLC16A3 (119058630): monocarboxylate transporter 4 [K08180]
- HIF1A (119039594): hypoxia-inducible factor 1-alpha [K08268]
- SIRT3 (119060969): NAD-dependent protein deacetylase sirtuin-3, mitochondrial isoform X1 [K11413; EC 2.3.1.286]
- SIRT6 (119063766): NAD-dependent protein deacetylase sirtuin-6 isoform X1 [K11416; EC 2.3.1.286]
- PDK1 (119053640): pyruvate dehydrogenase (acetyl-transferring) kinase isozyme 1, mitochondrial isoform X1 [K12077; EC 2.7.11.2]
- GCK (119052877): hexokinase-4-like [K12407; EC 2.7.1.2]
- SLC7A5 (119047049): large neutral amino acids transporter small subunit 1 isoform X1 [K13780]
- TIGAR (119054865): fructose-2,6-bisphosphatase TIGAR [K14634; EC 3.1.3.46]
- SCO2 (119060212): protein SCO2 [K23755]
